Protein lipoylation via endogenous pathway in Pseudomonas alkylphenolica

Class: Protein modification. Proteins placed by automatic annotation (unreviewed entries).

Sub-pathway: protein N(6)-(lipoyl)lysine from octanoyl-[acyl-carrier-protein]
Step 1 of 2: lipoyl(octanoyl) transferase (EC 2.3.1.181). Genes: lipB (GPJ81_03760, A0A077F392)
  octanoyl-[ACP] + L-lysyl-[protein] = N(6)-octanoyl-L-lysyl-[protein] + holo-[ACP] + H(+) [RHEA:17665]
Step 2 of 2: lipoyl synthase (EC 2.8.1.8). Genes: lipA (GPJ81_03765, A0A6I6GN64), lipA (GPJ81_15255, A0A6I6GYA0)
  [[Fe-S] cluster scaffold protein carrying a second [4Fe-4S](2+) cluster] + N(6)-octanoyl-L-lysyl-[protein] + 2 oxidized [2Fe-2S]-[ferredoxin] + 2 S-adenosyl-L-methionine + 4 H(+) = [[Fe-S] cluster scaffold protein] + N(6)-[(R)-dihydrolipoyl]-L-lysyl-[protein] + 4 Fe(3+) + 2 hydrogen sulfide + 2 5'-deoxyadenosine + 2 L-methionine + 2 reduced [2Fe-2S]-[ferredoxin] [RHEA:16585]
